Organism: Eoetvoesiella caeni. Proteins placed by automatic annotation (unreviewed entries).

Sub-pathway: L-seryl-tRNA(Sec) from L-serine and tRNA(Sec)
Step 1 of 1: serine--tRNA ligase (EC 6.1.1.11). Genes: serS (DFR37_11187, A0A366H572)
  tRNA(Sec) + L-serine + ATP = L-seryl-tRNA(Sec) + AMP + diphosphate + H(+) [RHEA:42580]
  tRNA(Ser) + L-serine + ATP = L-seryl-tRNA(Ser) + AMP + diphosphate + H(+) [RHEA:12292]

Sub-pathway: selenocysteinyl-tRNA(Sec) from L-seryl-tRNA(Sec) (bacterial route)
Step 1 of 1: L-seryl-tRNA(Sec) selenium transferase (EC 2.9.1.1). Genes: selA (DFR37_102416, A0A366HIR1)
  L-seryl-tRNA(Sec) + selenophosphate + H(+) = L-selenocysteinyl-tRNA(Sec) + phosphate [RHEA:22728]

Pathway: selenocysteinyl-tRNA(Sec) biosynthesis (aminoacyl-trna biosynthesis) in Eoetvoesiella caeni.
